Organism: Bacillus safensis. Proteins placed by automatic annotation (unreviewed entries).

Sub-pathway: D-glyceraldehyde 3-phosphate and acetaldehyde from 2-deoxy-alpha-D-ribose 1-phosphate
Step 2 of 2: deoxyribose-phosphate aldolase (EC 4.1.2.4). Genes: deoC (FX981_01699, A0A5C0WGU5)
  2-deoxy-D-ribose 5-phosphate = D-glyceraldehyde 3-phosphate + acetaldehyde [RHEA:12821]

Pathway: 2-deoxy-D-ribose 1-phosphate degradation (carbohydrate degradation) in Bacillus safensis.
